A KEGG organism pathway
Organism: Micromonospora robiginosa (Prokaryotes > Bacteria > Actinomycetota > Micromonospora)
Projected from a reference pathway through KEGG orthologs, so not all of it need apply to this organism.

Reaction sequence 1 (genes listed for only part of it)
Step 1: L-Tryptophan => L-Formylkynurenine. L-Tryptophan + Oxygen <=> L-Formylkynurenine (R00678, EC 1.13.11.11). Catalysed by tryptophan 2,3-dioxygenase: H1D33_00415.
Step 2: L-Formylkynurenine => L-Kynurenine. Reaction R01959. No gene is listed for this step.
Step 3: L-Kynurenine => 3-Hydroxy-L-kynurenine. L-Kynurenine + Oxygen + NADPH + H+ <=> 3-Hydroxy-L-kynurenine + NADP+ + H2O (R01960, EC 1.14.13.9). Catalysed by kynurenine 3-monooxygenase: H1D33_00405.
Step 4: 3-Hydroxy-L-kynurenine => 3-Hydroxyanthranilate. 3-Hydroxy-L-kynurenine + H2O <=> 3-Hydroxyanthranilate + L-Alanine (R02668, EC 3.7.1.3). Catalysed by kynureninase: kynU (H1D33_00410).
Step 5: 3-Hydroxyanthranilate => 2-Amino-3-carboxymuconate semialdehyde. 3-Hydroxyanthranilate + Oxygen <=> 2-Amino-3-carboxymuconate semialdehyde (R02665, EC 1.13.11.6). Catalysed by 3-hydroxyanthranilate 3,4-dioxygenase: H1D33_00370.
Step 6: 2-Amino-3-carboxymuconate semialdehyde => 2-Aminomuconate semialdehyde. 2-Amino-3-carboxymuconate semialdehyde <=> 2-Aminomuconate semialdehyde + CO2 (R04323, EC 4.1.1.45). Catalysed by aminocarboxymuconate-semialdehyde decarboxylase: H1D33_00365.
Step 7: 2-Aminomuconate semialdehyde => 2-Aminomuconate. 2-Aminomuconate semialdehyde + NAD+ + H2O <=> 2-Aminomuconate + H+ + NADH (R03889, EC 1.2.1.32). Catalysed by aminomuconate-semialdehyde/2-hydroxymuconate-6-semialdehyde dehydrogenase: H1D33_00400.

Further reactions
  3-Hydroxyanthranilate => Cinnavalininate. 2 3-Hydroxyanthranilate + 4 Oxygen <=> Cinnavalininate + 2 Superoxide + 2 Hydrogen peroxide + 2 H+ (R02670, EC 1.11.1.21, 1.11.1.6). Catalysed by catalase: H1D33_16315; catalase-peroxidase: katG (H1D33_24385).
  Indole-3-acetaldehyde => Indole-3-acetate. Indole-3-acetaldehyde + NAD+ + H2O <=> Indole-3-acetate + NADH + H+ (R02678, EC 1.2.1.3). Catalysed by aldehyde dehydrogenase (NAD+): H1D33_10625, H1D33_17420.
  (Indol-3-yl)acetamide => Indole-3-acetate. (Indol-3-yl)acetamide + H2O <=> Indole-3-acetate + Ammonia (R03096, EC 3.5.1.4). Catalysed by amidase: H1D33_00345, H1D33_11240.
  L-Formylkynurenine => Formylanthranilate. L-Formylkynurenine + H2O <=> Formylanthranilate + L-Alanine (R03936, EC 3.7.1.3). Catalysed by kynureninase: kynU.
  L-Kynurenine => Anthranilate. L-Kynurenine + H2O <=> Anthranilate + L-Alanine (R00987, EC 3.7.1.3). Catalysed by kynureninase: kynU.
  3-Hydroxykynurenamine => 4,8-Dihydroxyquinoline. 3-Hydroxykynurenamine + Oxygen <=> 4,8-Dihydroxyquinoline + Ammonia + Hydrogen peroxide (R04907, EC 1.4.3.4). Catalysed by monoamine oxidase: H1D33_23465.
  2-Oxoadipate => Glutaryl-CoA. 2-Oxoadipate + CoA + NAD+ <=> Glutaryl-CoA + CO2 + NADH + H+ (R01933, EC 1.2.1.-). Catalysed by dihydrolipoyl dehydrogenase: lpdA (H1D33_28575).
  Glutaryl-CoA => Crotonoyl-CoA. Glutaryl-CoA + Electron-transferring flavoprotein <=> Crotonoyl-CoA + Reduced electron-transferring flavoprotein + CO2 (R02488, EC 1.3.8.6). Catalysed by glutaryl-CoA dehydrogenase: H1D33_09395.
  Crotonoyl-CoA => (S)-3-Hydroxybutanoyl-CoA. (S)-3-Hydroxybutanoyl-CoA <=> Crotonoyl-CoA + H2O (R03026, EC 4.2.1.17). Catalysed by enoyl-CoA hydratase: H1D33_13055, H1D33_25420.
  Acetoacetyl-CoA => Acetyl-CoA. 2 Acetyl-CoA <=> CoA + Acetoacetyl-CoA (R00238, EC 2.3.1.9). Catalysed by acetyl-CoA C-acetyltransferase: H1D33_01015, H1D33_07795, H1D33_11170.
  2-Aminomuconate => gamma-Oxalocrotonate. 2-Aminomuconate + H2O <=> gamma-Oxalocrotonate + Ammonia (R03887, EC 3.5.99.5). Catalysed by 2-aminomuconate deaminase: H1D33_00375.
  5-Hydroxykynurenamine => 4,6-Dihydroxyquinoline. 5-Hydroxykynurenamine + H2O + Oxygen <=> 4,6-Dihydroxyquinoline + Ammonia + Hydrogen peroxide + H2O (R04908, EC 1.4.3.4). Catalysed by monoamine oxidase: H1D33_23465.
  Serotonin => 5-Hydroxyindoleacetaldehyde. Serotonin + H2O + Oxygen <=> 5-Hydroxyindoleacetaldehyde + Ammonia + Hydrogen peroxide (R02908, EC 1.4.3.4). Catalysed by monoamine oxidase: H1D33_23465.
  5-Hydroxyindoleacetaldehyde => 5-Hydroxyindoleacetate. 5-Hydroxyindoleacetaldehyde + NAD+ + H2O <=> 5-Hydroxyindoleacetate + H+ + NADH (R04903, EC 1.2.1.3). Catalysed by aldehyde dehydrogenase (NAD+): H1D33_10625, H1D33_17420.
  Tryptamine => Indole-3-acetaldehyde. Tryptamine + H2O + Oxygen <=> Indole-3-acetaldehyde + Ammonia + Hydrogen peroxide (R02173, EC 1.4.3.4). Catalysed by monoamine oxidase: H1D33_23465.

This pathway is Tryptophan metabolism - Micromonospora robiginosa.
KEGG pathway mfeu00380
Class: Metabolism > Amino acid metabolism
